One subsystem of EMBL GEMs Desulfovibrio fructosivorans JJ, a genome-scale metabolic model of Desulfovibrio fructosivorans JJ: 24 reactions and 27 genes.
The model file names no subsystems; reactions are grouped by the subsystem or pathway that their identifiers have in BiGG, VMH, KEGG or MetaCyc, so a group may be only a fragment of its pathway.

reaction | equation | compartment | EC | gene rule | PMID
Adenylosuccinate synthase | L-Aspartate + GTP + IMP → N6-(1,2-Dicarboxyethyl)-AMP + GDP + 2 H+ + Phosphate | cytosol | 6.3.4.4 | WP_005995028.1 | -
Adenylsuccinate lyase | N6-(1,2-Dicarboxyethyl)-AMP ⇌ AMP + Fumarate | cytosol | 4.3.2.2 | WP_005992696.1 | -
Adenylosuccinate lyase | (S)-2-[5-Amino-1-(5-phospho-D-ribosyl)imidazole-4-carboxamido]succinate ⇌ 5-Amino-1-(5-Phospho-D-ribosyl)imidazole-4-carboxamide + Fumarate | cytosol | 4.3.2.2 | WP_005992696.1 | -
Phosphoribosylaminoimidazolecarboxamide formyltransferase | 10-Formyltetrahydrofolate + 5-Amino-1-(5-Phospho-D-ribosyl)imidazole-4-carboxamide ⇌ 5-Formamido-1-(5-phospho-D-ribosyl)imidazole-4-carboxamide + 5,6,7,8-Tetrahydrofolate | cytosol | 2.1.2.3 | WP_005995025.1 or WP_005995361.1 | -
IMP cyclohydrolase | H2O + IMP ⇌ 5-Formamido-1-(5-phospho-D-ribosyl)imidazole-4-carboxamide | cytosol | 3.5.4.10 | WP_005995025.1 or WP_005995361.1 | -
Phosphoribosylglycinamide formyltransferase | 10-Formyltetrahydrofolate + N1-(5-Phospho-D-ribosyl)glycinamide ⇌ N2-Formyl-N1-(5-phospho-D-ribosyl)glycinamide + H+ + 5,6,7,8-Tetrahydrofolate | cytosol | 2.1.2.2 | WP_005994498.1 | -
Phosphoribosylformylglycinamidine synthase | ATP + N2-Formyl-N1-(5-phospho-D-ribosyl)glycinamide + L-Glutamine + H2O → ADP + 2-(Formamido)-N1-(5-phospho-D-ribosyl)acetamidine + L-Glutamate + H+ + Phosphate | cytosol | 6.3.5.3 | WP_005989923.1 and WP_005996064.1 | -
Phosphoribosylaminoimidazole synthase | ATP + 2-(Formamido)-N1-(5-phospho-D-ribosyl)acetamidine → ADP + 5-amino-1-(5-phospho-D-ribosyl)imidazole + 2 H+ + Phosphate | cytosol | 6.3.3.1 | WP_005991783.1 | -
Phosphoribosylaminoimidazole carboxylase | 5-amino-1-(5-phospho-D-ribosyl)imidazole + ATP + Bicarbonate → 5-phosphoribosyl-5-carboxyaminoimidazole + ADP + H+ + Phosphate | cytosol | 6.3.4.18 | WP_005997163.1 | -
Phosphoribosylaminoimidazole carboxylase (mutase rxn) | 5-amino-1-(5-phospho-D-ribosyl)imidazole-4-carboxylate ⇌ 5-phosphoribosyl-5-carboxyaminoimidazole | cytosol | 5.4.99.18 | WP_005993786.1 or WP_005997163.1 | -
Aspartate carbamoyltransferase | L-Aspartate + Carbamoyl phosphate → N-Carbamoyl-L-aspartate + H+ + Phosphate | cytosol | 2.1.3.2 | WP_005992601.1 | -
Dihydroorotase | (S)-Dihydroorotate + H2O ⇌ N-Carbamoyl-L-aspartate + H+ | cytosol | 3.5.2.3 | WP_005992600.1 | -
CTP synthase (glutamine) | ATP + L-Glutamine + H2O + UTP → ADP + CTP + L-Glutamate + 2 H+ + Phosphate | cytosol | 6.3.4.2 | WP_005989925.1 | -
Dihydroorotic acid (menaquinone-8) | (S)-Dihydroorotate + Menaquinone 8 → Menaquinol 8 + Orotate | cytosol | - | WP_005996457.1 and WP_005996459.1 | -
Orotate phosphoribosyltransferase | Orotidine 5'-phosphate + Diphosphate ⇌ Orotate + 5-Phospho-alpha-D-ribose 1-diphosphate | cytosol | 2.4.2.10 | WP_005992694.1 | -
Glutamine phosphoribosyldiphosphate amidotransferase | L-Glutamine + H2O + 5-Phospho-alpha-D-ribose 1-diphosphate → L-Glutamate + Diphosphate + 5-Phospho-beta-D-ribosylamine | cytosol | 2.4.2.14 | WP_005993456.1 | -
Phosphoribosylglycinamide synthase | ATP + Glycine + 5-Phospho-beta-D-ribosylamine ⇌ ADP + N1-(5-Phospho-D-ribosyl)glycinamide + H+ + Phosphate | cytosol | 6.3.4.13 | WP_005993788.1 | -
GAR transformylase-T | ATP + Formate + N1-(5-Phospho-D-ribosyl)glycinamide → ADP + N2-Formyl-N1-(5-phospho-D-ribosyl)glycinamide + H+ + Phosphate | cytosol | 2.1.2.- | WP_005997061.1 | -
IMP dehydrogenase | H2O + IMP + NAD+ → H+ + NADH + Xanthosine 5'-phosphate | cytosol | 1.1.1.205 | WP_005992530.1 or WP_005993502.1 | -
GMP synthase | ATP + Ammonium + Xanthosine 5'-phosphate → AMP + GMP + 2 H+ + Diphosphate | cytosol | 6.3.5.2 | WP_005993500.1 or WP_005993729.1 or WP_005995509.1 | -
Guanylate kinase  GMPdATP | DATP + GMP ⇌ DADP + GDP | cytosol | 2.7.4.8 | WP_005993771.1 | -
GMP synthase | ATP + L-Glutamine + H2O + Xanthosine 5'-phosphate → AMP + L-Glutamate + GMP + 2 H+ + Diphosphate | cytosol | 6.3.5.2 | WP_005993500.1 or WP_005993729.1 or WP_005995509.1 | -
Orotidine-5'-phosphate decarboxylase | H+ + Orotidine 5'-phosphate → CO2 + UMP | cytosol | 4.1.1.23 | WP_005990589.1 | -
Phosphoribosylaminoimidazolesuccinocarboxamide synthase | 5-amino-1-(5-phospho-D-ribosyl)imidazole-4-carboxylate + L-Aspartate + ATP → (S)-2-[5-Amino-1-(5-phospho-D-ribosyl)imidazole-4-carboxamido]succinate + ADP + H+ + Phosphate | cytosol | 6.3.2.6 | WP_005990245.1 | -

Genes: WP_005992696.1, WP_005995028.1, WP_005995025.1, WP_005995361.1, WP_005997163.1, WP_005993786.1, WP_005992601.1, WP_005989925.1, WP_005996457.1, WP_005996459.1, WP_005992600.1, WP_005994498.1, WP_005997061.1, WP_005993771.1, WP_005993456.1, WP_005993500.1, WP_005993729.1, WP_005995509.1, WP_005992530.1, WP_005993502.1, WP_005990589.1, WP_005992694.1, WP_005993788.1, WP_005991783.1, WP_005990245.1, WP_005989923.1, WP_005996064.1

Subsystem: Purine and Pyrimidine Biosynthesis